Organism: Paenacidovorax monticola KACC 19171, genome GCF_014489595.1 (Betaproteobacteria); 1 of 4 orthologous groups of one pathway present.

- FhaC, Two-partner (type Vb) secretion system  protein, HlyB/FhaC/ShlB/HecB family (COG2831): H9L24_RS10675 (WP_187738113.1, 187 aa), H9L24_RS10680 (WP_187738114.1, 70 aa)
Not found in this genome: TamB (COG2911), Hia (COG5295), EstA (COG5571)

Pathway or system: Type V secretion system.
